FMN biosynthesis in Caballeronia hypogeia

Class: Cofactor biosynthesis. Proteins placed by automatic annotation (unreviewed entries).

Sub-pathway: FMN from riboflavin (ATP route)
Step 1 of 1: riboflavin kinase (EC 2.7.1.26); FAD synthase (EC 2.7.7.2). Genes: AWB79_01722 (A0A158A1T1)
  riboflavin + ATP = FMN + ADP + H(+) [RHEA:14357]
  FMN + ATP + H(+) = FAD + diphosphate [RHEA:17237]
